A KEGG organism pathway
Organism: Callithrix jacchus (white-tufted-ear marmoset) (Eukaryotes > Animals > Mammals > Primates)
Genes are placed on KEGG's reference pathway by orthology. The organism may not use every step.

## Interactions and regulation (reference wiring, genes placed by orthology)
Key: -> activation, -| inhibition, => induced expression, =| repressed expression, --- binding, -+- dissociation, ..> indirect effect, -/- lost interaction, ... state change.
UDP-N-acetyl-alpha-D-glucosamine -> CAMK2A group (CAMK2A, CAMK2D, CAMK2G, CAMK2B, LOC100391424); TNNI3; PLN
UDP-N-acetyl-alpha-D-glucosamine -| SP1
CAMK2A group -> RYR2
SP1 -> ATP2A2/ATP2A1/ATP2A3 (indirect effect)
PRKCB -> NFKB1/RELA (indirect effect)
NFKB1/RELA => MMP2/MMP9; COL1A1/COL1A2/COL3A1; TGFB1/TGFB2/TGFB3
NFKB1/RELA -> AGT; REN; CMA1 (indirect effect)
[Protein]-N(epsilon)-(carboxymethyl)lysine/[Protein]-N(epsilon)-(carboxyethyl)lysine/[Protein]-pyrraline -> NFKB1/RELA (indirect effect)
[Protein]-N(epsilon)-(carboxymethyl)lysine/[Protein]-N(epsilon)-(carboxyethyl)lysine/[Protein]-pyrraline -> AGER
AGER -> MAPK11 group (MAPK11, MAPK12, MAPK14, MAPK13); the complex of CYBB + CYBA + NCF1 + NCF2 + RAC1/RAC2/100895294 [RAC1] + NCF4; NFKB1/RELA; MAPK9/MAPK10/MAPK8 (indirect effect)
REN -> Angiotensin I
Hydrogen peroxide/Superoxide -> NFKB1/RELA (indirect effect)
CMA1 -> Angiotensin II
AGTR1 -> the complex of CYBB + CYBA + NCF1 + NCF2 + RAC1/RAC2/100895294 [RAC1] + NCF4 (indirect effect)
Fatty acid -> PPARA
PPARA => CPT1B; PDK2/PDK3/PDK4; CD36
INS -> INSR
INSR -> IRS1 (phosphorylation)
IRS1 -/- PIK3CB group (PIK3CB, PIK3CD, PIK3CA, PIK3R1, PIK3R2, PIK3R3)
PIK3CB group -/- Phosphatidylinositol-3,4,5-trisphosphate
Phosphatidylinositol-3,4,5-trisphosphate -> AKT2/AKT3/AKT1
AKT2/AKT3/AKT1 -> MTOR (indirect effect)
AKT2/AKT3/AKT1 -> TBC1D4 (phosphorylation)
AKT2/AKT3/AKT1 -/- GSK3B
GSK3B -| GYS1/GYS2 (phosphorylation)
GYS1/GYS2 -> Starch
PTEN -| Phosphatidylinositol-3,4,5-trisphosphate (dephosphorylation)
N-Acylsphingosine -> PRKCA/PRKCD; PTPA; PPP1CB group (PPP1CB, PPP1CA, PPP1CC, 100391612 [PPP1C], 100410496 [PPP1C]); CTSD; PRKCZ
PRKCA/PRKCD -| IRS1 (phosphorylation)
PDK2/PDK3/PDK4 -| PDHA1 group (PDHA1, PDHA2, PDHB, 100397634 [PDHB])
Hydrogen peroxide -> VDAC1 group (VDAC1, VDAC2, VDAC3, SLC25A5, SLC25A31, SLC25A6, SLC25A4, PPIF, 100404537 [SLC25A4S], 100405490 [SLC25A4S], 100405844 [SLC25A4S], 100409380 [SLC25A4S], 108588103 [SLC25A4S], 128930731 [SLC25A4S])
Hydrogen peroxide/Superoxide -> PRKCA/PRKCB/PRKCG (indirect effect)
PRKCA/PRKCB/PRKCG -| NOS3 (indirect effect)
NOS3 -> Nitric oxide
UDP-N-acetyl-alpha-D-glucosamine -| NOS3
PARP1 -| GAPDH group (GAPDH, 100388362 [GAPDH], 100395119 [GAPDH], 100395456 [GAPDH], 100396994 [GAPDH], 100404323 [GAPDH], 100404960 [GAPDH], 100414170 [GAPDH], 108588250 [GAPDH])
TGFB1/TGFB2/TGFB3 -> TGFBR1/TGFBR2
TGFBR1/TGFBR2 -> SMAD2/SMAD3
SMAD2/SMAD3 => TGFB1/TGFB2/TGFB3; COL1A1/COL1A2/COL3A1; MMP2/MMP9
ACE/100408518 [ACE] -> Angiotensin II
Angiotensin II -> AGTR1
AGTR1 -> PLCB2 group (PLCB2, PLCB3, PLCB1, PLCB4) (indirect effect)
D-Glucose -> PRKCB (indirect effect)
PRKCB -> TGFB1/TGFB2/TGFB3; COL1A1/COL1A2/COL3A1; MMP2/MMP9 (indirect effect)
Diacylglycerol -> PLCB2 group; PRKCB
D-Glucose -| G6PD (indirect effect)
G6PD -/- NADPH
GSR -/- Glutathione

## Genes
G6PD (100388810): glucose-6-phosphate 1-dehydrogenase isoform X2 [K00036; EC 1.1.1.49, 1.1.1.363]
100388362: glyceraldehyde-3-phosphate dehydrogenase-like isoform X1 [K00134; EC 1.2.1.12]
100395119: glyceraldehyde-3-phosphate dehydrogenase-like [K00134; EC 1.2.1.12]
100395456: glyceraldehyde-3-phosphate dehydrogenase-like [K00134; EC 1.2.1.12]
100396994: glyceraldehyde-3-phosphate dehydrogenase-like [K00134; EC 1.2.1.12]
100404323: glyceraldehyde-3-phosphate dehydrogenase-like [K00134; EC 1.2.1.12]
100404960: LOW QUALITY PROTEIN: glyceraldehyde-3-phosphate dehydrogenase [K00134; EC 1.2.1.12]
GAPDH (100412621): glyceraldehyde-3-phosphate dehydrogenase isoform X1 [K00134; EC 1.2.1.12]
100414170: glyceraldehyde-3-phosphate dehydrogenase-like [K00134; EC 1.2.1.12]
108588250: glyceraldehyde-3-phosphate dehydrogenase-like [K00134; EC 1.2.1.12]
PDHA1 (100400144): pyruvate dehydrogenase E1 component subunit alpha, somatic form, mitochondrial [K00161; EC 1.2.4.1]
PDHA2 (100403644): pyruvate dehydrogenase E1 component subunit alpha, testis-specific form, mitochondrial [K00161; EC 1.2.4.1]
100397634: LOW QUALITY PROTEIN: pyruvate dehydrogenase E1 component subunit beta, mitochondrial-like [K00162; EC 1.2.4.1]
PDHB (100403745): pyruvate dehydrogenase E1 component subunit beta, mitochondrial [K00162; EC 1.2.4.1]
SDHA (100400483): succinate dehydrogenase [ubiquinone] flavoprotein subunit, mitochondrial [K00234; EC 1.3.5.1]
SDHB (100403702): succinate dehydrogenase [ubiquinone] iron-sulfur subunit, mitochondrial [K00235; EC 1.3.5.1]
SDHC (100386976): succinate dehydrogenase cytochrome b560 subunit, mitochondrial [K00236]
SDHD (100413949): succinate dehydrogenase [ubiquinone] cytochrome b small subunit, mitochondrial isoform X1 [K00237]
103788262: succinate dehydrogenase (ubiquinone) membrane anchor subunit [K00237]
GSR (100393824): glutathione reductase, mitochondrial [K00383; EC 1.8.1.7]
UQCRFS1 (100395443): cytochrome b-c1 complex subunit Rieske, mitochondrial [K00411; EC 7.1.1.8]
CYTB (22203912): cytochrome b [K00412]
CYC1 (100404483): cytochrome c1, heme protein, mitochondrial [K00413]
UQCRC1 (100413740): cytochrome b-c1 complex subunit 1, mitochondrial isoform X2 [K00414]
UQCRC2 (100389097): cytochrome b-c1 complex subunit 2, mitochondrial isoform X3 [K00415]
UQCRH (100406481): ubiquinol-cytochrome c reductase subunit 6 [K00416]
UQCRB (100411008): ubiquinol-cytochrome c reductase subunit 7 [K00417]
UQCRQ (100405068): cytochrome b-c1 complex subunit 8 [K00418]
100407794: ubiquinol-cytochrome c reductase subunit 9 [K00419]
UQCR10 (100413619): cytochrome b-c1 complex subunit 9 [K00419]
118143847: ubiquinol-cytochrome c reductase subunit 9 [K00419]
UQCR11 (118151171): ubiquinol-cytochrome c reductase subunit 10 [K00420]
GYS1 (100406574): glycogen [starch] synthase, muscle isoform X1 [K00693; EC 2.4.1.11]
GYS2 (118144197): glycogen [starch] synthase, liver [K00693; EC 2.4.1.11]
GFPT1 (100385280): glutamine--fructose-6-phosphate aminotransferase [isomerizing] 1 isoform X1 [K00820; EC 2.6.1.16]
GFPT2 (100388044): glutamine--fructose-6-phosphate aminotransferase [isomerizing] 2 isoform X2 [K00820; EC 2.6.1.16]
100395909: LOW QUALITY PROTEIN: glutamine--fructose-6-phosphate aminotransferase [isomerizing] 2-like [K00820; EC 2.6.1.16]
100403355: LOW QUALITY PROTEIN: glutamine--fructose-6-phosphate aminotransferase [isomerizing] 2-like [K00820; EC 2.6.1.16]
PDK2 (100386396): pyruvate dehydrogenase kinase, isozyme 2 isoform X1 [K00898; EC 2.7.11.2]
PDK3 (100388325): pyruvate dehydrogenase kinase, isozyme 3 isoform X1 [K00898; EC 2.7.11.2]
PDK4 (100407216): pyruvate dehydrogenase kinase, isozyme 4 [K00898; EC 2.7.11.2]
PIK3CB (100391655): phosphatidylinositol 4,5-bisphosphate 3-kinase catalytic subunit beta isoform isoform X2 [K00922; EC 2.7.1.153]
PIK3CD (100398849): phosphatidylinositol 4,5-bisphosphate 3-kinase catalytic subunit delta isoform isoform X1 [K00922; EC 2.7.1.153]
PIK3CA (100403494): phosphatidylinositol 4,5-bisphosphate 3-kinase catalytic subunit alpha isoform [K00922; EC 2.7.1.153]
PTEN (100393460): phosphatidylinositol 3,4,5-trisphosphate 3-phosphatase and dual-specificity protein phosphatase PTEN [K01110; EC 3.1.3.16, 3.1.3.48, 3.1.3.67]
ACE (100408147): angiotensin-converting enzyme isoform X1 [K01283; EC 3.4.15.1]
100408518: LOW QUALITY PROTEIN: angiotensin-converting enzyme-like protein Ace3 [K01283; EC 3.4.15.1]
CMA1 (100388845): chymase [K01329; EC 3.4.21.39]
CTSD (100397061): cathepsin D [K01379; EC 3.4.23.5]
REN (100399036): renin [K01380; EC 3.4.23.15]
MMP2 (100387448): 72 kDa type IV collagenase isoform X1 [K01398; EC 3.4.24.24]
MMP9 (100415095): matrix metalloproteinase-9 [K01403; EC 3.4.24.35]
ATP8 (22203904): ATP synthase F0 subunit 8 [K02125]
ATP6 (22203905): ATP synthase F0 subunit 6 [K02126]
ATP5PB (100392086): ATP synthase F(0) complex subunit B1, mitochondrial [K02127]
100388191: F-type H+-transporting ATPase subunit c [K02128]
100396282: F-type H+-transporting ATPase subunit c [K02128]
ATP5MC1 (100396895): ATP synthase F(0) complex subunit C1, mitochondrial isoform X1 [K02128]
100407737: F-type H+-transporting ATPase subunit c [K02128]
100412417: F-type H+-transporting ATPase subunit c [K02128]
ATP5MC3 (100412960): ATP synthase F(0) complex subunit C3, mitochondrial [K02128]
103792298: F-type H+-transporting ATPase subunit c [K02128]
ATP5MC2 (118144241): ATP synthase F(0) complex subunit C2, mitochondrial [K02128]
ATP5PF (100411036): ATP synthase-coupling factor 6, mitochondrial isoform X2 [K02131]
100894898: F-type H+-transporting ATPase subunit 6 [K02131]
ATP5F1A (100395383): ATP synthase subunit alpha, mitochondrial [K02132]
118148334: F-type H+-transporting ATPase subunit alpha [K02132]
ATP5F1B (100394984): ATP synthase subunit beta, mitochondrial [K02133; EC 7.1.2.2]
LOC100401662 (100401662): ATP synthase subunit beta, mitochondrial [K02133; EC 7.1.2.2]
ATP5F1D (100391539): ATP synthase subunit delta, mitochondrial [K02134]
ATP5F1E (100409961): ATP synthase subunit epsilon, mitochondrial [K02135]
ATP5F1C (100388706): ATP synthase subunit gamma, mitochondrial isoform X1 [K02136]
108588397: F-type H+-transporting ATPase subunit gamma [K02136]
ATP5PO (103789634): ATP synthase subunit O, mitochondrial isoform X1 [K02137]
100390177: F-type H+-transporting ATPase subunit d [K02138]
ATP5PD (100391094): ATP synthase subunit d, mitochondrial isoform X2 [K02138]
100407961: F-type H+-transporting ATPase subunit d [K02138]
118145167: F-type H+-transporting ATPase subunit d [K02138]
LOC118150906 (118150906): F-type H+-transporting ATPase subunit d [K02138]
LOC128928020 (128928020): F-type H+-transporting ATPase subunit d [K02138]
LOC128930775 (128930775): F-type H+-transporting ATPase subunit d [K02138]
128930791: F-type H+-transporting ATPase subunit d [K02138]
128930903: F-type H+-transporting ATPase subunit d [K02138]
COX1 (22203902): cytochrome c oxidase subunit I [K02256; EC 7.1.1.9]
COX2 (22203903): cytochrome c oxidase subunit II [K02261]
COX3 (22203906): cytochrome c oxidase subunit III [K02262]
100389143: cytochrome c oxidase subunit 4 [K02263]
COX4I1 (100404859): cytochrome c oxidase subunit 4 [K02263]
COX4I2 (100407179): cytochrome c oxidase subunit 4 isoform 2, mitochondrial [K02263]
COX5A (100401281): cytochrome c oxidase subunit 5a [K02264]
103795040: cytochrome c oxidase subunit 5a [K02264]
COX5B (100412088): cytochrome c oxidase subunit 5b [K02265]
COX6A2 (100393757): cytochrome c oxidase subunit 6A2, mitochondrial [K02266]
100412478: cytochrome c oxidase subunit 6a [K02266]
103792000: cytochrome c oxidase subunit 6a [K02266]
108588435: cytochrome c oxidase subunit 6a [K02266]
COX6B1 (100390127): cytochrome c oxidase subunit 6b [K02267]
COX6B2 (100390131): cytochrome c oxidase subunit 6B2 isoform X1 [K02267]
103789478: cytochrome c oxidase subunit 6b [K02267]
COX7A2 (100389034): cytochrome c oxidase subunit 7a [K02270]
COX7A2L (100409675): cytochrome c oxidase subunit 7a [K02270]
COX7A1 (100412233): cytochrome c oxidase subunit 7a [K02270]
118148503: cytochrome c oxidase subunit 7a [K02270]
COX7B (100390732): cytochrome c oxidase subunit 7b [K02271]
COX7B2 (100414729): cytochrome c oxidase subunit 7B2, mitochondrial [K02271]
118153966: cytochrome c oxidase subunit 7b [K02271]
COX7C (100415550): cytochrome c oxidase subunit 7c [K02272]
108587827: cytochrome c oxidase subunit 7c [K02272]
108590808: cytochrome c oxidase subunit 7c [K02272]
108591742: cytochrome c oxidase subunit 7c [K02272]
108593880: cytochrome c oxidase subunit 7c [K02272]
128932486: cytochrome c oxidase subunit 7c [K02272]
COX8C (100385011): cytochrome c oxidase subunit 8C, mitochondrial [K02273]
COX8A (100408082): cytochrome c oxidase subunit 8A, mitochondrial [K02273]
NFKB1 (100415321): nuclear factor NF-kappa-B p105 subunit isoform X1 [K02580]
PIK3R1 (100392639): phosphatidylinositol 3-kinase regulatory subunit alpha isoform X2 [K02649]
PIK3R2 (100406689): phosphatidylinositol 3-kinase regulatory subunit beta [K02649]
PIK3R3 (100414659): phosphatidylinositol 3-kinase regulatory subunit gamma isoform X2 [K02649]
PRKCA (100391814): protein kinase C alpha type [K02677; EC 2.7.11.13]
GSK3B (100387683): glycogen synthase kinase-3 beta isoform X1 [K03083; EC 2.7.11.26]
ND1 (22203913): NADH dehydrogenase subunit 1 [K03878; EC 7.1.1.2]
ND2 (22203901): NADH dehydrogenase subunit 2 [K03879; EC 7.1.1.2]
ND3 (22203907): NADH dehydrogenase subunit 3 [K03880; EC 7.1.1.2]
ND4 (22203909): NADH dehydrogenase subunit 4 [K03881; EC 7.1.1.2]
ND4L (22203908): NADH dehydrogenase subunit 4L [K03882; EC 7.1.1.2]
ND5 (22203910): NADH dehydrogenase subunit 5 [K03883; EC 7.1.1.2]
ND6 (22203911): NADH dehydrogenase subunit 6 [K03884; EC 7.1.1.2]
NDUFS1 (100413081): NADH-ubiquinone oxidoreductase 75 kDa subunit, mitochondrial isoform X2 [K03934; EC 7.1.1.2]
NDUFS2 (100415319): NADH dehydrogenase [ubiquinone] iron-sulfur protein 2, mitochondrial [K03935; EC 7.1.1.2]
NDUFS3 (100393702): NADH dehydrogenase [ubiquinone] iron-sulfur protein 3, mitochondrial isoform X1 [K03936; EC 7.1.1.2]
NDUFS4 (100412322): NADH dehydrogenase [ubiquinone] iron-sulfur protein 4, mitochondrial isoform X1 [K03937]
NDUFS5 (100398013): NADH dehydrogenase [ubiquinone] iron-sulfur protein 5 [K03938]
108590755: NADH dehydrogenase (ubiquinone) Fe-S protein 5 [K03938]
NDUFS6 (100894557): NADH dehydrogenase [ubiquinone] iron-sulfur protein 6, mitochondrial [K03939]
128930923: NADH dehydrogenase (ubiquinone) Fe-S protein 6 [K03939]
NDUFS7 (100397239): NADH dehydrogenase [ubiquinone] iron-sulfur protein 7, mitochondrial [K03940; EC 7.1.1.2]
NDUFS8 (100400083): NADH dehydrogenase [ubiquinone] iron-sulfur protein 8, mitochondrial isoform X1 [K03941; EC 7.1.1.2]
108590685: uncharacterized protein LOC108590685 [K03941; EC 7.1.1.2]
NDUFV1 (100409776): NADH dehydrogenase [ubiquinone] flavoprotein 1, mitochondrial [K03942; EC 7.1.1.2]
NDUFV2 (100392484): NADH dehydrogenase [ubiquinone] flavoprotein 2, mitochondrial [K03943; EC 7.1.1.2]
NDUFV3 (100413893): NADH dehydrogenase [ubiquinone] flavoprotein 3, mitochondrial isoform X1 [K03944]
NDUFA1 (100389053): NADH dehydrogenase [ubiquinone] 1 alpha subcomplex subunit 1 [K03945]
108591917: NADH dehydrogenase (ubiquinone) 1 alpha subcomplex subunit 1 [K03945]
108592846: NADH dehydrogenase (ubiquinone) 1 alpha subcomplex subunit 1 [K03945]
108593294: NADH dehydrogenase (ubiquinone) 1 alpha subcomplex subunit 1 [K03945]
118153983: NADH dehydrogenase (ubiquinone) 1 alpha subcomplex subunit 1 [K03945]
128929002: NADH dehydrogenase (ubiquinone) 1 alpha subcomplex subunit 1 [K03945]
NDUFA2 (100395996): NADH dehydrogenase [ubiquinone] 1 alpha subcomplex subunit 2 isoform X2 [K03946]
NDUFA3 (100399555): NADH dehydrogenase [ubiquinone] 1 alpha subcomplex subunit 3 isoform X2 [K03947]
103787884: NADH dehydrogenase (ubiquinone) 1 alpha subcomplex subunit 3 [K03947]
108591536: NADH dehydrogenase (ubiquinone) 1 alpha subcomplex subunit 3 [K03947]
108593786: NADH dehydrogenase (ubiquinone) 1 alpha subcomplex subunit 3 [K03947]
COXFA4L2 (100399333): NADH dehydrogenase [ubiquinone] 1 alpha subcomplex subunit 4-like 2 isoform X2 [K03948]
COXFA4 (100401020): cytochrome c oxidase subunit NDUFA4 [K03948]
108588244: NADH dehydrogenase (ubiquinone) 1 alpha subcomplex subunit 4 [K03948]
108591145: NADH dehydrogenase (ubiquinone) 1 alpha subcomplex subunit 4 [K03948]
108591148: NADH dehydrogenase (ubiquinone) 1 alpha subcomplex subunit 4 [K03948]
108591756: NADH dehydrogenase (ubiquinone) 1 alpha subcomplex subunit 4 [K03948]
100391205: NADH dehydrogenase (ubiquinone) 1 alpha subcomplex subunit 5 [K03949]
100405683: NADH dehydrogenase (ubiquinone) 1 alpha subcomplex subunit 5 [K03949]
100407930: NADH dehydrogenase (ubiquinone) 1 alpha subcomplex subunit 5 [K03949]
NDUFA5 (100412505): NADH dehydrogenase [ubiquinone] 1 alpha subcomplex subunit 5 [K03949]
103792673: NADH dehydrogenase (ubiquinone) 1 alpha subcomplex subunit 5 [K03949]
103793463: NADH dehydrogenase (ubiquinone) 1 alpha subcomplex subunit 5 [K03949]
NDUFA6 (100386544): NADH dehydrogenase [ubiquinone] 1 alpha subcomplex subunit 6 [K03950]
NDUFA7 (100387095): NADH dehydrogenase [ubiquinone] 1 alpha subcomplex subunit 7 [K03951]
NDUFA8 (100392002): NADH dehydrogenase [ubiquinone] 1 alpha subcomplex subunit 8 [K03952]
NDUFA9 (100894474): NADH dehydrogenase [ubiquinone] 1 alpha subcomplex subunit 9, mitochondrial [K03953]
NDUFA10 (118142891): NADH dehydrogenase [ubiquinone] 1 alpha subcomplex subunit 10, mitochondrial isoform X1 [K03954]
NDUFAB1 (100407958): acyl carrier protein, mitochondrial [K03955]
NDUFA11 (100397974): NADH dehydrogenase [ubiquinone] 1 alpha subcomplex subunit 11 [K03956]
NDUFB1 (100414432): NADH dehydrogenase [ubiquinone] 1 beta subcomplex subunit 1 [K03957]
108593137: NADH dehydrogenase (ubiquinone) 1 beta subcomplex subunit 1 [K03957]
NDUFB2 (100403449): NADH dehydrogenase [ubiquinone] 1 beta subcomplex subunit 2, mitochondrial [K03958]
NDUFB3 (100393424): NADH dehydrogenase [ubiquinone] 1 beta subcomplex subunit 3 [K03959]
NDUFB4 (100385890): NADH dehydrogenase [ubiquinone] 1 beta subcomplex subunit 4 [K03960]
100415627: NADH dehydrogenase (ubiquinone) 1 beta subcomplex subunit 4 [K03960]
108588099: NADH dehydrogenase (ubiquinone) 1 beta subcomplex subunit 4 [K03960]
NDUFB5 (100396715): NADH dehydrogenase [ubiquinone] 1 beta subcomplex subunit 5, mitochondrial isoform X1 [K03961]
100401813: NADH dehydrogenase (ubiquinone) 1 beta subcomplex subunit 5 [K03961]
100387818: NADH dehydrogenase (ubiquinone) 1 beta subcomplex subunit 6 [K03962]
100397671: NADH dehydrogenase (ubiquinone) 1 beta subcomplex subunit 6 [K03962]
NDUFB6 (100409671): NADH dehydrogenase [ubiquinone] 1 beta subcomplex subunit 6 isoform X2 [K03962]
NDUFB7 (100397856): NADH dehydrogenase [ubiquinone] 1 beta subcomplex subunit 7 [K03963]
NDUFB8 (100415640): NADH dehydrogenase [ubiquinone] 1 beta subcomplex subunit 8, mitochondrial [K03964]
NDUFB9 (100415306): NADH dehydrogenase [ubiquinone] 1 beta subcomplex subunit 9 [K03965]
NDUFB10 (100393567): NADH dehydrogenase [ubiquinone] 1 beta subcomplex subunit 10 [K03966]
NDUFC1 (100385056): NADH dehydrogenase [ubiquinone] 1 subunit C1, mitochondrial [K03967]
NDUFC2 (100895060): NADH dehydrogenase [ubiquinone] 1 subunit C2 [K03968]
AGTR1 (100406419): type-1 angiotensin II receptor [K04166]
TGFBR2 (100404359): TGF-beta receptor type-2 isoform X1 [K04388; EC 2.7.11.30]
RAC1 (100404109): ras-related C3 botulinum toxin substrate 1 isoform X1 [K04392]
100895294: LOW QUALITY PROTEIN: ras-related C3 botulinum toxin substrate 1-like [K04392]
MAPK9 (100387686): mitogen-activated protein kinase 9 isoform X1 [K04440; EC 2.7.11.24]
MAPK10 (100390109): mitogen-activated protein kinase 10 isoform X7 [K04440; EC 2.7.11.24]
MAPK8 (100392721): mitogen-activated protein kinase 8 isoform X1 [K04440; EC 2.7.11.24]
MAPK11 (100396611): mitogen-activated protein kinase 11 [K04441; EC 2.7.11.24]
MAPK12 (100396967): mitogen-activated protein kinase 12 [K04441; EC 2.7.11.24]
MAPK14 (100404377): mitogen-activated protein kinase 14 isoform X2 [K04441; EC 2.7.11.24]
MAPK13 (100405093): mitogen-activated protein kinase 13 isoform X1 [K04441; EC 2.7.11.24]
AKT2 (100388080): RAC-beta serine/threonine-protein kinase isoform X1 [K04456; EC 2.7.11.1]
AKT3 (100399039): RAC-gamma serine/threonine-protein kinase isoform X6 [K04456; EC 2.7.11.1]
AKT1 (100404447): RAC-alpha serine/threonine-protein kinase isoform X1 [K04456; EC 2.7.11.1]
SMAD2 (100396826): mothers against decapentaplegic homolog 2 isoform X1 [K04500]
CAMK2A (100390938): calcium/calmodulin-dependent protein kinase type II subunit alpha isoform X1 [K04515; EC 2.7.11.17]
LOC100391424 (100391424): calcium\/calmodulin-dependent protein kinase type II subunit delta-like [K04515; EC 2.7.11.17]
CAMK2D (100397956): calcium/calmodulin-dependent protein kinase type II subunit delta isoform X9 [K04515; EC 2.7.11.17]
CAMK2G (100405903): calcium/calmodulin-dependent protein kinase type II subunit gamma isoform X1 [K04515; EC 2.7.11.17]
CAMK2B (100410352): calcium/calmodulin-dependent protein kinase type II subunit beta isoform X4 [K04515; EC 2.7.11.17]
INS (100393089): insulin [K04526]
INSR (100403400): insulin receptor isoform X4 [K04527; EC 2.7.10.1]
TGFBR1 (100389596): TGF-beta receptor type-1 isoform X2 [K04674; EC 2.7.11.30]
SP1 (100407824): transcription factor Sp1 isoform X3 [K04684]
RELA (100388493): transcription factor p65 isoform X1 [K04735]
RYR2 (100406916): ryanodine receptor 2 isoform X7 [K04962]
PLN (100386514): cardiac phospholamban [K05852]
ATP2A2 (100398261): sarcoplasmic/endoplasmic reticulum calcium ATPase 2 isoform X3 [K05853; EC 7.2.2.10]
ATP2A1 (100403358): sarcoplasmic/endoplasmic reticulum calcium ATPase 1 isoform X1 [K05853; EC 7.2.2.10]
ATP2A3 (100414635): sarcoplasmic/endoplasmic reticulum calcium ATPase 3 isoform X1 [K05853; EC 7.2.2.10]
PLCB2 (100386921): 1-phosphatidylinositol 4,5-bisphosphate phosphodiesterase beta-2 isoform X1 [K05858; EC 3.1.4.11]
PLCB3 (100400803): 1-phosphatidylinositol 4,5-bisphosphate phosphodiesterase beta-3 isoform X1 [K05858; EC 3.1.4.11]
PLCB1 (100409716): 1-phosphatidylinositol 4,5-bisphosphate phosphodiesterase beta-1 isoform X1 [K05858; EC 3.1.4.11]
PLCB4 (100410075): 1-phosphatidylinositol 4,5-bisphosphate phosphodiesterase beta-4 isoform X3 [K05858; EC 3.1.4.11]
VDAC1 (100399873): voltage-dependent anion-selective channel protein 1 isoform X1 [K05862]
SLC25A5 (100387000): LOW QUALITY PROTEIN: ADP/ATP translocase 2 [K05863]
SLC25A31 (100397220): ADP/ATP translocase 4 [K05863]
SLC25A6 (100403424): solute carrier family 25 (mitochondrial adenine nucleotide translocator), member 4/5/6/31 [K05863]
100404537: solute carrier family 25 (mitochondrial adenine nucleotide translocator), member 4/5/6/31 [K05863]
100405490: solute carrier family 25 (mitochondrial adenine nucleotide translocator), member 4/5/6/31 [K05863]
100405844: solute carrier family 25 (mitochondrial adenine nucleotide translocator), member 4/5/6/31 [K05863]
100409380: solute carrier family 25 (mitochondrial adenine nucleotide translocator), member 4/5/6/31 [K05863]
SLC25A4 (100411371): ADP/ATP translocase 1 [K05863]
108588103: solute carrier family 25 (mitochondrial adenine nucleotide translocator), member 4/5/6/31 [K05863]
128930731: solute carrier family 25 (mitochondrial adenine nucleotide translocator), member 4/5/6/31 [K05863]
PRKCD (100395399): protein kinase C delta type [K06068; EC 2.7.11.13]
COL1A1 (100386176): collagen alpha-1(I) chain [K06236]
COL1A2 (100411438): collagen alpha-2(I) chain isoform X1 [K06236]
CD36 (100387385): platelet glycoprotein 4 [K06259]
100391612: serine/threonine-protein phosphatase PP1-gamma catalytic subunit-like [K06269; EC 3.1.3.16]
PPP1CB (100394435): serine/threonine-protein phosphatase PP1-beta catalytic subunit isoform X1 [K06269; EC 3.1.3.16]
PPP1CA (100396453): serine/threonine-protein phosphatase PP1-alpha catalytic subunit [K06269; EC 3.1.3.16]
PPP1CC (100402258): serine/threonine-protein phosphatase PP1-gamma catalytic subunit [K06269; EC 3.1.3.16]
100410496: serine/threonine-protein phosphatase PP1-gamma catalytic subunit-like [K06269; EC 3.1.3.16]
SLC2A4 (100396530): solute carrier family 2, facilitated glucose transporter member 4 isoform X1 [K07191]
MTOR (100406608): serine/threonine-protein kinase mTOR [K07203; EC 2.7.11.1]
PPARA (100415661): peroxisome proliferator-activated receptor alpha [K07294]
SLC2A1 (100404544): solute carrier family 2, facilitated glucose transporter member 1 [K07299]
RAC2 (100395636): ras-related C3 botulinum toxin substrate 2 [K07860]
CYBA (100414967): cytochrome b-245 light chain isoform X2 [K08009]
NCF2 (100390952): neutrophil cytosol factor 2 isoform X2 [K08010]
NCF1 (100402613): neutrophil cytosol factor 1 isoform X1 [K08011]
NCF4 (100393114): neutrophil cytosol factor 4 isoform X1 [K08012]
CPT2 (100414414): carnitine O-palmitoyltransferase 2, mitochondrial [K08766; EC 2.3.1.21]
PPIF (100386343): peptidyl-prolyl cis-trans isomerase F, mitochondrial [K09565; EC 5.2.1.8]
AGT (100389395): angiotensinogen precursor [K09821]
NDUFB11 (100415214): NADH dehydrogenase [ubiquinone] 1 beta subcomplex subunit 11, mitochondrial [K11351]
NDUFA12 (100398383): NADH dehydrogenase [ubiquinone] 1 alpha subcomplex subunit 12 [K11352]
NDUFA13 (103790691): NADH dehydrogenase [ubiquinone] 1 alpha subcomplex subunit 13 [K11353]
TNNI3 (100389415): troponin I, cardiac muscle [K12044]
NOS3 (100405019): nitric oxide synthase, endothelial isoform X1 [K13242; EC 1.14.13.39]
TGFB1 (100401979): transforming growth factor beta-1 proprotein isoform X2 [K13375]
TGFB2 (100390586): transforming growth factor beta-2 proprotein isoform X2 [K13376]
TGFB3 (100392463): transforming growth factor beta-3 proprotein isoform X1 [K13377]
VDAC2 (100399481): voltage-dependent anion-selective channel protein 2 [K15040]
VDAC3 (100398162): voltage-dependent anion-selective channel protein 3 [K15041]
IRS1 (100387742): insulin receptor substrate 1 [K16172]
PTPA (100414090): serine/threonine-protein phosphatase 2A activator isoform X2 [K17605]
TBC1D4 (100391512): TBC1 domain family member 4 isoform X4 [K17902]
PRKCZ (100394749): protein kinase C zeta type isoform X2 [K18952; EC 2.7.11.13]
CPT1B (100403864): carnitine O-palmitoyltransferase 1, muscle isoform isoform X1 [K19523; EC 2.3.1.21]
PRKCB (100410136): protein kinase C beta type isoform X1 [K19662; EC 2.7.11.13]
PRKCG (100404028): protein kinase C gamma type isoform X1 [K19663; EC 2.7.11.13]
COL3A1 (100394494): collagen type III alpha 1 chain [K19720]
AGER (100414002): LOW QUALITY PROTEIN: advanced glycosylation end product-specific receptor [K19722]
CYBB (100415466): cytochrome b-245 heavy chain [K21421; EC 1.-.-.-]
MPC1 (100386278): mitochondrial pyruvate carrier 1 [K22138]
MPC1L (100391328): mitochondrial pyruvate carrier 1 [K22138]
103789849: mitochondrial pyruvate carrier 1 [K22138]
MPC2 (100406181): mitochondrial pyruvate carrier 2 [K22139]
SMAD3 (100393808): mothers against decapentaplegic homolog 3 isoform X2 [K23605]
PARP1 (100403519): poly [ADP-ribose] polymerase 1 [K24070; EC 2.4.2.30]

The pathway described above: Diabetic cardiomyopathy - Callithrix jacchus (white-tufted-ear marmoset)
KEGG pathway cjc05415
Class: Human Diseases > Cardiovascular disease

Diabetic cardiomyopathy has been defined as left ventricular dysfunction that occurs among patients with diabetes mellitus independent of a recognized cause such as coronary artery disease or hypertension. The pathogenesis of diabetic cardiomyopathy broadly involves hyperglycemia, increased circulating fatty acids, and insulin resistance contributing to reactive oxygen species (ROS) generation, mitochondrial dysfunction, impaired calcium metabolism, Renin-Angiotensin System (RAS) activation, and altered substrate metabolism. These effects result in cardiac fibrosis, hypertrophy, cardiomyocyte death, contractile dysfunction, endothelial cell damage and eventually heart failure. In the process of cardiac fibrosis, cardiac fibroblasts are the final effector cell.
